A KEGG organism pathway
Organism: Rhodothermus marinus DSM 4252 (Prokaryotes > Bacteria > Rhodothermota > Rhodothermus)
The steps and any description are KEGG's general ones. This genome's genes are matched to them by orthology.

[Reactions]
  Catechol => 2-Hydroxymuconate semialdehyde. Catechol + Oxygen <=> 2-Hydroxymuconate semialdehyde (R00816, EC 1.13.11.2). Catalysed by catechol 2,3-dioxygenase: Rmar_2383.
  3-Oxoadipyl-CoA => Succinyl-CoA + Acetyl-CoA. Succinyl-CoA + Acetyl-CoA <=> CoA + 3-Oxoadipyl-CoA (R00829, EC 2.3.1.16, 2.3.1.174). Catalysed by acetyl-CoA acyltransferase: Rmar_1706; 3-oxoadipyl-CoA thiolase: Rmar_1554.
  Parapyruvate => Pyruvate. Parapyruvate <=> 2 Pyruvate (R00008, EC 4.1.3.17). Catalysed by 4-hydroxy-4-methyl-2-oxoglutarate aldolase: Rmar_1391.
  3-Hydroxypimeloyl-CoA => 3-Oxopimeloyl-CoA. 3-Hydroxypimeloyl-CoA + NAD+ <=> 3-Oxopimeloyl-CoA + NADH + H+ (R05305, EC 1.1.1.35). Catalysed by 3-hydroxyacyl-CoA dehydrogenase / enoyl-CoA hydratase / 3-hydroxybutyryl-CoA epimerase: Rmar_1469; 3-hydroxyacyl-CoA dehydrogenase: Rmar_1707.
  3-Oxopimeloyl-CoA => Glutaryl-CoA. 3-Oxopimeloyl-CoA + CoA <=> Glutaryl-CoA + Acetyl-CoA (R05586, EC 2.3.1.16). Catalysed by acetyl-CoA acyltransferase: Rmar_1706.
  Glutaryl-CoA => Crotonoyl-CoA. Glutaryl-CoA + Electron-transferring flavoprotein <=> Crotonoyl-CoA + Reduced electron-transferring flavoprotein + CO2 (R02488, EC 1.3.8.6). Catalysed by glutaryl-CoA dehydrogenase: Rmar_1436.
  Crotonoyl-CoA => (S)-3-Hydroxybutanoyl-CoA. (S)-3-Hydroxybutanoyl-CoA <=> Crotonoyl-CoA + H2O (R03026, EC 4.2.1.17). Catalysed by 3-hydroxyacyl-CoA dehydrogenase / enoyl-CoA hydratase / 3-hydroxybutyryl-CoA epimerase: Rmar_1469.
  (S)-3-Hydroxybutanoyl-CoA => Acetoacetyl-CoA. (S)-3-Hydroxybutanoyl-CoA + NADP+ <=> Acetoacetyl-CoA + NADPH + H+ (R01976, EC 1.1.1.157). Catalysed by 3-hydroxybutyryl-CoA dehydrogenase: Rmar_0752, Rmar_1552.
  Acetoacetyl-CoA => Acetyl-CoA. 2 Acetyl-CoA <=> CoA + Acetoacetyl-CoA (R00238, EC 2.3.1.16, 2.3.1.9). Catalysed by acetyl-CoA C-acetyltransferase: Rmar_1470, Rmar_1531; acetyl-CoA acyltransferase: Rmar_1706.
  4-Carboxy-4-hydroxy-2-oxoadipate <=> Oxaloacetate + Pyruvate (R00350, EC 4.1.3.17). Catalysed by 4-hydroxy-4-methyl-2-oxoglutarate aldolase: Rmar_1391.
  3-Sulfocatechol => 2-Hydroxymuconate. 3-Sulfocatechol + Oxygen + H2O <=> 2-Hydroxymuconate + Sulfite (R07795, EC 1.13.11.2). Catalysed by catechol 2,3-dioxygenase: Rmar_2383.

[Compounds on the reference map, across all species]
Pyruvate; Acetyl-CoA; Oxaloacetate; Acetaldehyde; Catechol; Succinyl-CoA; Phenol; 4-Hydroxybenzoate; Benzoate; 2,3-Dihydroxybenzoate; 3,4-Dihydroxybenzoate; Acetoacetyl-CoA; Benzoyl-CoA; Glutaryl-CoA; Hydroquinone; 3-Hydroxybenzoate; 2-Hydroxy-2,4-pentadienoate; 2,5-Dihydroxybenzoate; 2-Hydroxymuconate semialdehyde; 3-Oxoadipate; Crotonoyl-CoA; Pimeloyl-CoA; (S)-3-Hydroxybutanoyl-CoA; 3-Carboxy-cis,cis-muconate; 2-Carboxy-2,5-dihydro-5-oxofuran-2-acetate; Benzene; Resorcinol; 2-Maleylacetate; 3-Oxoadipyl-CoA; Glutaconyl-1-CoA; cis,cis-Muconate; 2-Hydroxymuconate; 4-Methoxybenzoate; Benzene-1,2,4-triol; 4-Hydroxybenzoyl-CoA; gamma-Oxalocrotonate; 2-Oxo-2,3-dihydrofuran-5-acetate; 4-Hydroxy-2-oxopentanoate; 2-Pyrone-4,6-dicarboxylate; 3-Hydroxy-cis,cis-muconate; 4-Oxocyclohexanecarboxylate; cis-1,2-Dihydrobenzene-1,2-diol; 4-Carboxy-4-hydroxy-2-oxoadipate; (1E,3E)-4-Hydroxybuta-1,3-diene-1,2,4-tricarboxylate; trans-4-Hydroxycyclohexanecarboxylate; (1E)-4-Oxobut-1-ene-1,2,4-tricarboxylate; 3-Carboxy-2-hydroxymuconate semialdehyde; 4-Carboxy-2-hydroxymuconate semialdehyde; 3-Carboxy-2,5-dihydro-5-oxofuran-2-acetate; 2-Hydroxy-2-hydropyrone-4,6-dicarboxylate; Parapyruvate; 4-Methylene-2-oxoglutarate; (1R,6S)-1,6-Dihydroxycyclohexa-2,4-diene-1-carboxylate; Cyclohexa-1,5-diene-1-carbonyl-CoA; 2-Aminobenzenesulfonate; 3-Sulfocatechol; 3-Hydroxypimeloyl-CoA; 3-Oxopimeloyl-CoA; 6-Carboxyhex-2-enoyl-CoA; 6-Hydroxycyclohex-1-ene-1-carbonyl-CoA; Cyclohexa-2,5-diene-1-carbonyl-CoA; Cyclohexa-1,4-diene-1-carbonyl-CoA; Cyclohex-1-ene-1-carbonyl-CoA; 2-Hydroxycyclohexane-1-carbonyl-CoA; 2-Oxocyclohexane-1-carbonyl-CoA; 6-Oxocyclohex-1-ene-1-carbonyl-CoA; Cyclohexane-1-carboxylate; Cyclohexane-1-carbonyl-CoA; 5-Carboxy-2-pentenoyl-CoA; (S)-5-Oxo-2,5-dihydrofuran-2-acetate; 3,4-Didehydroadipyl-CoA; 3,4-Didehydroadipyl-CoA semialdehyde; 2,3-Epoxy-2,3-dihydrobenzoyl-CoA; 2,6-Dihydroxybenzoate; cis-4-Hydroxycyclohexane-1-carboxylate; 4-Oxocyclohex-2-ene-1-carboxylate; 4-Oxocyclohex-2,5-dienecarboxylate

This pathway is Benzoate degradation - Rhodothermus marinus DSM 4252.
KEGG pathway rmr00362
Class: Metabolism > Xenobiotics biodegradation and metabolism

[Related pathways]
  Glycolysis / Gluconeogenesis; Citrate cycle (TCA cycle); Tyrosine metabolism; Phenylalanine metabolism; Chlorocyclohexane and chlorobenzene degradation; Aminobenzoate degradation; Folate biosynthesis
